Pathway: Base excision repair - Thiomicrospira aerophila
KEGG pathway tao03410
Organism: Thiomicrospira aerophila (Prokaryotes > Bacteria > other Gammaproteobacteria > Thiomicrospira)
Genes are placed on KEGG's reference pathway by orthology. The organism may not use every step.
Class: Genetic Information Processing > Replication and repair

Genes:
* THIAE_06680: endonuclease IV [K10773; EC 3.2.2.-, 4.2.99.18]
* THIAE_02960: uracil-DNA glycosylase [K03648; EC 3.2.2.27]
* THIAE_10065: adenine glycosylase [K03575; EC 3.2.2.31]
* THIAE_01660: 5-hydroxymethyluracil DNA glycosylase [K10563; EC 3.2.2.23, 4.2.99.18]
* THIAE_03340: DNA glycosylase [K03649; EC 3.2.2.28]
* THIAE_00385: exodeoxyribonuclease III [K01142; EC 3.1.11.2]
* THIAE_10085: DNA polymerase I [K02335; EC 2.7.7.7]
* THIAE_05375: phosphoesterase RecJ [K07462; EC 3.1.-.-]
* THIAE_05325: NAD-dependent DNA ligase LigA [K01972; EC 6.5.1.2]
